AGORA2 Collinsella aerofaciens ERR1022416: Cell wall biosynthesis
Organism: Collinsella aerofaciens ERR1022416
38 reactions and 23 genes.

1. CDP-glycerol polyglycerophosphate glycerophosphotransferase (CDPGLYCGPT)
   N-Acetyl-beta-D-mannosaminyl-1,4-N-acetyl-D- glucosaminyldiphosphoundecaprenol + 45 CDPglycerol <=> 45 CMP + 45 H+ + Prenol-45n teichoic acid  (cytosol)
   MetaNetX MNXR28650

2. D-alanine-polyphosphoribitol ligase (ALAPGPL)
   45 D-alanine + 45 ATP + Prenol-45n teichoic acid => 45 AMP + 45 H2O + 45 Diphosphate + Prenol-45n teichoic acid-alanine substituted  (cytosol)
   MetaNetX MNXR28649

3. Teichoic acid D-alanine substituted export (TECAAE)
   Peptidoglycan polymer (n-1 subunits) + Prenol-45n teichoic acid-alanine substituted <=> glycerol teichoic acid (n=45), linked, D-ala substituted + Undecaprenyl phosphate  (cytosol)
   Genes: (ERR1022416.contigs.RAST.CDS.1920 or ERR1022416.contigs.RAST.CDS.1664) and unknown gene
   MetaNetX MNXR28654

4. UDP-N-acetylglucosamine:undecaprenylphosphate N-acetylglucosamine -1-phosphate transferase (ACGAMT), EC 2.7.8.33
   UDP-N-acetyl-alpha-D-glucosamine(2-) + Undecaprenyl phosphate => UMP + Undecaprenyl diphospho N-acetyl-glucosamine  (cytosol)
   Genes: ERR1022416.contigs.RAST.CDS.885
   MetaNetX MNXR81467

5. Minor teichoic acid synthesis (n=30) (TECA4S)
   H2O + 30 UDP-N-acetyl-D-galactosamine(2-) + 30 UDPglucose <=> minor teichoic acid (acetylgalactosamine glucose phosphate, n=30) + 30 UDP + 30 UMP  (cytosol)
   MetaNetX MNXR84311

6. phospho-N-acetylmuramoyl-pentapeptide-transferase (gamma-glutamate) (PAPPT2), EC 2.7.8.13
   UDP-N-acetylmuramoyl-L-alanyl-gamma-D-glutamyl-L-lysyl-D-alanyl-D-alanine + Undecaprenyl phosphate => Undecaprenyl-diphospho-N-acetylmuramoyl-L-alanyl-gamma-D-glutamyl-L-lysyl-D-alanyl-D-alanine + UMP  (cytosol)
   Genes: ERR1022416.contigs.RAST.CDS.1625
   MetaNetX MNXR55822

7. UDP-N-acetylglucosamine-N-acetylmuramyl-(pentapeptide)pyrophosphoryl-undecaprenol N-acetylglucosamine transferase (UAGPT2), EC 2.4.1.227
   Undecaprenyl-diphospho-N-acetylmuramoyl-L-alanyl-gamma-D-glutamyl-L-lysyl-D-alanyl-D-alanine + UDP-N-acetyl-alpha-D-glucosamine(2-) => H+ + Undecaprenyl-diphospho-N-acetylmuramoyl-(N-acetylglucosamine)-L-alanyl-gamma-D-glutamyl-L-lysyl-D-alanyl-D-alanine + UDP  (cytosol)
   Genes: ERR1022416.contigs.RAST.CDS.1628
   MetaNetX MNXR55984

8. glutamine synthetase (uaaGgla) (GLNSP2), EC 6.3.1.2
   ATP + Ammonium + Undecaprenyl-diphospho-N-acetylmuramoyl-(N-acetylglucosamine)-L-alanyl-gamma-D-glutamyl-L-lysyl-D-alanyl-D-alanine => ADP + H+ + phosphate + Undecaprenyl-diphospho-N-acetylmuramoyl-(N-acetylglucosamine)-L-alanyl-D-isoglutaminyl-L-lysyl-D-alanyl-D-alanine  (cytosol)
   Genes: ERR1022416.contigs.RAST.CDS.101
   MetaNetX MNXR83020

9. phospho-N-acetylmuramoyl-pentapeptide-transferase (meso-2,6-diaminopimelate) (PAPPT3), EC 2.7.8.13
   Undecaprenyl phosphate + UDP-N-acetylmuramoyl-L-alanyl-D-glutamyl-meso-2,6-diaminopimeloyl-D-alanyl-D-alanine => Undecaprenyl-diphospho-N-acetylmuramoyl-L-alanyl-D-glutamyl-meso-2,6-diaminopimeloyl-D-alanyl-D-alanine + UMP  (cytosol)
   Genes: ERR1022416.contigs.RAST.CDS.1625
   MetaNetX MNXR4101

10. UDP-N-acetylglucosamine-N-acetylmuramyl-(pentapeptide)pyrophosphoryl-undecaprenol N-acetylglucosamine transferase (UAGPT3), EC 2.4.1.227
   UDP-N-acetyl-alpha-D-glucosamine(2-) + Undecaprenyl-diphospho-N-acetylmuramoyl-L-alanyl-D-glutamyl-meso-2,6-diaminopimeloyl-D-alanyl-D-alanine => H+ + Undecaprenyl-diphospho-N-acetylmuramoyl-(N-acetylglucosamine)-L-ala-D-glu-meso-2,6-diaminopimeloyl-D-ala-D-ala + UDP  (cytosol)
   Genes: ERR1022416.contigs.RAST.CDS.1628
   MetaNetX MNXR55985

11. glutamine synthetase (uaagmda) (GLNSP3), EC 6.3.1.2
   ATP + Ammonium + Undecaprenyl-diphospho-N-acetylmuramoyl-(N-acetylglucosamine)-L-ala-D-glu-meso-2,6-diaminopimeloyl-D-ala-D-ala => ADP + H+ + phosphate + Undecaprenyl-diphospho-N-acetylmuramoyl-(N-acetylglucosamine)-L-alanyl-D-glutaminyl-meso-2,6-diaminopimeloyl-D-alanyl-D-alanine  (cytosol)
   Genes: ERR1022416.contigs.RAST.CDS.101
   MetaNetX MNXR83021

12. Peptidoglycan subunit synthesis (PEPGLY)
   Peptidoglycan polymer (n-1 subunits) + H+ + Undecaprenyl-diphospho-N-acetylmuramoyl-(N-acetylglucosamine)-L-ala-D-glu-meso-2,6-diaminopimeloyl-D-ala-D-ala => Peptidoglycan polymer (n subunits) + CO2 + Undecaprenyl diphosphate  (cytosol)
   Genes: ERR1022416.contigs.RAST.CDS.321
   MetaNetX MNXR67415

13. undecaprenyl-diphosphatase (UDCPDP), EC 3.6.1.27
   H2O + Undecaprenyl diphosphate => H+ + phosphate + Undecaprenyl phosphate  (cytosol)
   Genes: ERR1022416.contigs.RAST.CDS.1458
   MetaNetX MNXR55989

14. Teichoic acid glucose substituted export (TECAGE)
   Peptidoglycan polymer (n-1 subunits) + Prenol-45n teichoic acid-glucose substituted <=> glycerol teichoic acid (n=45), linked, glucose substituted + Undecaprenyl phosphate  (cytosol)
   Genes: (ERR1022416.contigs.RAST.CDS.1920 or ERR1022416.contigs.RAST.CDS.1664) and unknown gene
   MetaNetX MNXR28653

15. Teichoic acid unsubstituted export (TECAUE)
   Peptidoglycan polymer (n-1 subunits) + Prenol-45n teichoic acid <=> glycerol teichoic acid (n=45), linked, unsubstituted + Undecaprenyl phosphate  (cytosol)
   Genes: (ERR1022416.contigs.RAST.CDS.1920 or ERR1022416.contigs.RAST.CDS.1664) and unknown gene
   MetaNetX MNXR28652

16. Polyglycerol-phosphate alpha-glucosyltransferase (PGPGT)
   Prenol-45n teichoic acid + 45 UDPglucose <=> 45 H+ + Prenol-45n teichoic acid-glucose substituted + 45 UDP  (cytosol)
   MetaNetX MNXR80491

17. glucosamine-1-phosphate N-acetyltransferase (G1PACT), EC 2.3.1.157
   Acetyl-CoA + D-Glucosamine 1-phosphate => N-Acetyl-D-glucosamine 1-phosphate + CoA + H+  (cytosol)
   Genes: ERR1022416.contigs.RAST.CDS.1698 and ERR1022416.contigs.RAST.CDS.1698
   MetaNetX MNXR2417

18. glutamine synthetase (uaaAgld) (GLNSP1), EC 6.3.1.2
   ATP + Ammonium + Undecaprenyl-diphospho-N-acetylmuramoyl-(N-acetylglucosamine)-L-alanyl-D-glutamyl-L-lysyl-D-alanyl-D-alanine => ADP + H+ + phosphate + Undecaprenyl-diphospho-N-acetylmuramoyl-(N-acetylglucosamine)-L-alanyl-D-glutaminyl-L-lysyl-D-alanyl-D-alanine  (cytosol)
   Genes: ERR1022416.contigs.RAST.CDS.101
   MetaNetX MNXR83019

19. Hexadecanoyl(palmitoyl)-glycerol-3-phosphate O-acyltransferase (HDG3PACT)
   Glycerol 3-phosphate + fa6coa,Iso-C16:0 CoA Isohexadecanoyl-CoA <=> 1-hexadecanoyl-sn-glycerol 3-phosphate + CoA  (cytosol)
   Genes: ERR1022416.contigs.RAST.CDS.1792 and ERR1022416.contigs.RAST.CDS.612
   MetaNetX MNXR80496

20. phosphoglucosamine mutase (PGAMT), EC 5.4.2.10
   D-Glucosamine 1-phosphate <=> D-Glucosamine 6-phosphate  (cytosol)
   Genes: ERR1022416.contigs.RAST.CDS.1136 or ERR1022416.contigs.RAST.CDS.1305 or ERR1022416.contigs.RAST.CDS.727
   MetaNetX MNXR4183

21. Stearoyl-glycerol-3-phosphate O-acyltransferase (SGAT)
   Glycerol 3-phosphate + Stearoyl-CoA (n-C18:0CoA) => 1-octadecanoyl-sn-glycerol 3-phosphate + CoA  (cytosol)
   Genes: ERR1022416.contigs.RAST.CDS.612 and ERR1022416.contigs.RAST.CDS.1792
   MetaNetX MNXR92341

22. Tetradecanoyl-CoA(myristoyl)-glycerol-3-phosphate O-acyltransferase (TDG3PACT)
   Glycerol 3-phosphate + Tetradecanoyl-CoA (n-C14:0CoA) <=> 1-tetradecanoyl-sn-glycerol 3-phosphate + CoA  (cytosol)
   Genes: ERR1022416.contigs.RAST.CDS.612 and ERR1022416.contigs.RAST.CDS.1792
   MetaNetX MNXR28660

23. DTDP-4-Dehydrorhamnose 3, 5-Epimerase (TDPDRE), EC 5.1.3.13
   dTDP-4-dehydro-6-deoxy-alpha-D-glucose(2-) => dTDP-4-dehydro-6-deoxy-L-mannose(2-)  (cytosol)
   Genes: ERR1022416.contigs.RAST.CDS.31 or ERR1022416.contigs.RAST.CDS.557 or ERR1022416.contigs.RAST.CDS.1923
   MetaNetX MNXR74752

24. myristoyl-lipoteichoic acid synthesis (n=24), linked, N-acetylglucosamine substituted (TECA5S140), EC 2.7.8.-
   Myristoyllipoteichoic acid (n=24), linked, unsubstituted + 24 UDP-N-acetyl-alpha-D-glucosamine(2-) <=> 24 H+ + Myristoyllipoteichoic acid (n=24), linked, N-acetyl-D-glucosamine + 24 UDP  (cytosol)
   Genes: ERR1022416.contigs.RAST.CDS.885
   MetaNetX MNXR67455

25. palmitoyl-lipoteichoic acid synthesis (n=24), linked, N-acetylglucosamine substituted (TECA5S160), EC 2.7.8.-
   Palmitoyllipoteichoic acid (n=24), linked, unsubstituted + 24 UDP-N-acetyl-alpha-D-glucosamine(2-) <=> 24 H+ + Palmitoyllipoteichoic acid (n=24), linked, N-acetyl-D-glucosamine + 24 UDP  (cytosol)
   Genes: ERR1022416.contigs.RAST.CDS.885
   MetaNetX MNXR67454

26. stearoyl-lipoteichoic acid synthesis (n=24), linked, N-acetylglucosamine substituted (TECA5S180), EC 2.7.8.-
   Stearoyllipoteichoic acid (n=24), linked, unsubstituted + 24 UDP-N-acetyl-alpha-D-glucosamine(2-) <=> 24 H+ + Stearoyllipoteichoic acid (n=24), linked, N-acetyl-D-glucosamine + 24 UDP  (cytosol)
   Genes: ERR1022416.contigs.RAST.CDS.885
   MetaNetX MNXR67456

27. anteisopentadecanoyl-lipoteichoic acid synthesis (n=24), linked, N-acetylglucosamine substituted (TECA5SAI15), EC 2.7.8.-
   Anteisopentadecanoyllipoteichoic acid (n=24), linked, unsubstituted + 24 UDP-N-acetyl-alpha-D-glucosamine(2-) <=> Anteisopentadecanoyllipoteichoic acid (n=24), linked, N-acetyl-D-glucosamine + 24 H+ + 24 UDP  (cytosol)
   Genes: ERR1022416.contigs.RAST.CDS.885
   MetaNetX MNXR67461

28. anteisoheptadecanoyl-lipoteichoic acid synthesis (n=24), linked, N-acetylglucosamine substituted (TECA5SAI17), EC 2.7.8.-
   Anteisoheptadecanoyllipoteichoic acid (n=24), linked, unsubstituted + 24 UDP-N-acetyl-alpha-D-glucosamine(2-) <=> Anteisoheptadecanoyllipoteichoic acid (n=24), linked, N-acetyl-D-glucosamine + 24 H+ + 24 UDP  (cytosol)
   Genes: ERR1022416.contigs.RAST.CDS.885
   MetaNetX MNXR67458

29. isotetradecanoyl-lipoteichoic acid synthesis (n=24), linked, N-acetylglucosamine substituted (TECA5SI14), EC 2.7.8.-
   Isotetradecanoyllipoteichoic acid (n=24), linked, unsubstituted + 24 UDP-N-acetyl-alpha-D-glucosamine(2-) <=> 24 H+ + Isotetradecanoyllipoteichoic acid (n=24), linked, N-acetyl-D-glucosamine + 24 UDP  (cytosol)
   Genes: ERR1022416.contigs.RAST.CDS.885
   MetaNetX MNXR67459

30. isopentadecanoyl-lipoteichoic acid synthesis (n=24), linked, N-acetylglucosamine substituted (TECA5SI15), EC 2.7.8.-
   Isopentadecanoyllipoteichoic acid (n=24), linked, unsubstituted + 24 UDP-N-acetyl-alpha-D-glucosamine(2-) <=> 24 H+ + Isopentadecanoyllipoteichoic acid (n=24), linked, N-acetyl-D-glucosamine + 24 UDP  (cytosol)
   Genes: ERR1022416.contigs.RAST.CDS.885
   MetaNetX MNXR67460

31. isohexadecanoyl-lipoteichoic acid synthesis (n=24), linked, N-acetylglucosamine substituted (TECA5SI16), EC 2.7.8.-
   Isohexadecanoyllipoteichoic acid (n=24), linked, unsubstituted + 24 UDP-N-acetyl-alpha-D-glucosamine(2-) <=> 24 H+ + Isohexadecanoyllipoteichoic acid (n=24), linked, N-acetyl-D-glucosamine + 24 UDP  (cytosol)
   Genes: ERR1022416.contigs.RAST.CDS.885
   MetaNetX MNXR67462

32. isoheptadecanoyl-lipoteichoic acid synthesis (n=24), linked, N-acetylglucosamine substituted (TECA5SI17), EC 2.7.8.-
   Isoheptadecanoyllipoteichoic acid (n=24), linked, unsubstituted + 24 UDP-N-acetyl-alpha-D-glucosamine(2-) <=> 24 H+ + Isoheptadecanoyllipoteichoic acid (n=24), linked, N-acetyl-D-glucosamine + 24 UDP  (cytosol)
   Genes: ERR1022416.contigs.RAST.CDS.885
   MetaNetX MNXR67457

33. UDP-N-acetylenolpyruvoylglucosamine reductase (UAPGR), EC 1.1.1.158
   H+ + NADPH + UDP-N-acetyl-3-O-(1-carboxyvinyl)-D-glucosamine => NADP+ + UDP-N-acetylmuramate  (cytosol)
   Genes: ERR1022416.contigs.RAST.CDS.801 or ERR1022416.contigs.RAST.CDS.1630
   MetaNetX MNXR55988

34. UDP-N-acetylmuramoyl-L-alanine synthetase (UAMAS), EC 6.3.2.8
   L-alanine + ATP + UDP-N-acetylmuramate => ADP + H+ + phosphate + UDP-N-acetylmuramoyl-L-alanine  (cytosol)
   Genes: ERR1022416.contigs.RAST.CDS.1629
   MetaNetX MNXR55986

35. UDP-N-acetylmuramoyl-L-alanyl-D-glutamate synthetase (UAMAGS), EC 6.3.2.9
   ATP + D-Glutamate + UDP-N-acetylmuramoyl-L-alanine => ADP + H+ + phosphate + UDP-N-acetylmuramoyl-L-alanyl-D-glutamate  (cytosol)
   Genes: ERR1022416.contigs.RAST.CDS.1626
   MetaNetX MNXR5205

36. UDP-N-acetylmuramoyl-L-alanyl-D-glutamyl-meso-2,6-diaminopimelate synthetase (UAAGDS), EC 6.3.2.13
   meso-2,6-Diaminoheptanedioate + ATP + UDP-N-acetylmuramoyl-L-alanyl-D-glutamate => ADP + H+ + phosphate + UDP-N-acetylmuramoyl-L-alanyl-D-gamma-glutamyl-meso-2,6-diaminopimelate  (cytosol)
   Genes: ERR1022416.contigs.RAST.CDS.504
   MetaNetX MNXR5186

37. UDP-N-acetylmuramoyl-L-alanyl-D-glutamyl-meso-2,6-diaminopimeloyl-D-alanyl-D-alanine synthetase (UGMDDS), EC 6.3.2.15
   D-Alanyl-D-alanine + ATP + UDP-N-acetylmuramoyl-L-alanyl-D-gamma-glutamyl-meso-2,6-diaminopimelate => ADP + H+ + phosphate + UDP-N-acetylmuramoyl-L-alanyl-D-glutamyl-meso-2,6-diaminopimeloyl-D-alanyl-D-alanine  (cytosol)
   MetaNetX MNXR5251

38. Undecaprenyl diphosphate synthase (UDCPDPS), EC 2.5.1.31
   Farnesyl diphosphate + 8 Isopentenyl diphosphate => 8 Diphosphate + Undecaprenyl diphosphate  (cytosol)
   Genes: ERR1022416.contigs.RAST.CDS.1869
   MetaNetX MNXR55990

Genes: ERR1022416.contigs.RAST.CDS.885, ERR1022416.contigs.RAST.CDS.1698, ERR1022416.contigs.RAST.CDS.101, ERR1022416.contigs.RAST.CDS.1792, ERR1022416.contigs.RAST.CDS.612, ERR1022416.contigs.RAST.CDS.1625, ERR1022416.contigs.RAST.CDS.321, ERR1022416.contigs.RAST.CDS.1136, ERR1022416.contigs.RAST.CDS.1305, ERR1022416.contigs.RAST.CDS.727, ERR1022416.contigs.RAST.CDS.31, ERR1022416.contigs.RAST.CDS.557, ERR1022416.contigs.RAST.CDS.1923, ERR1022416.contigs.RAST.CDS.1920, ERR1022416.contigs.RAST.CDS.1664, ERR1022416.contigs.RAST.CDS.504, ERR1022416.contigs.RAST.CDS.1628, ERR1022416.contigs.RAST.CDS.1626, ERR1022416.contigs.RAST.CDS.1629, ERR1022416.contigs.RAST.CDS.801, ERR1022416.contigs.RAST.CDS.1630, ERR1022416.contigs.RAST.CDS.1458, ERR1022416.contigs.RAST.CDS.1869